IMP biosynthesis via de novo pathway in Aliiroseovarius halocynthiae

Class: Purine metabolism. Proteins placed by automatic annotation (unreviewed entries).

Sub-pathway: IMP from 5-formamido-1-(5-phospho-D-ribosyl)imidazole-4-carboxamide
Step 1 of 1: IMP cyclohydrolase (EC 3.5.4.10); phosphoribosylaminoimidazolecarboxamide formyltransferase (EC 2.1.2.3). Genes: purH (FIL88_11800, A0A545SP71)
  IMP + H2O = 5-formamido-1-(5-phospho-D-ribosyl)imidazole-4-carboxamide [RHEA:18445]
  (6R)-10-formyltetrahydrofolate + 5-amino-1-(5-phospho-beta-D-ribosyl)imidazole-4-carboxamide = 5-formamido-1-(5-phospho-D-ribosyl)imidazole-4-carboxamide + (6S)-5,6,7,8-tetrahydrofolate [RHEA:22192]

Sub-pathway: N(1)-(5-phospho-D-ribosyl)glycinamide from 5-phospho-alpha-D-ribose 1-diphosphate
Step 1 of 2: amidophosphoribosyltransferase (EC 2.4.2.14). Genes: purF (FIL88_07995, A0A545SXC6)
  5-phospho-beta-D-ribosylamine + L-glutamate + diphosphate = 5-phospho-alpha-D-ribose 1-diphosphate + L-glutamine + H2O [RHEA:14905]
Step 2 of 2: phosphoribosylamine--glycine ligase (EC 6.3.4.13). Genes: purD (FIL88_01960, A0A545STT6)
  5-phospho-beta-D-ribosylamine + glycine + ATP = N(1)-(5-phospho-beta-D-ribosyl)glycinamide + ADP + phosphate + H(+) [RHEA:17453]

Sub-pathway: N(2)-formyl-N(1)-(5-phospho-D-ribosyl)glycinamide from N(1)-(5-phospho-D-ribosyl)glycinamide (10-formyl THF route)
Step 1 of 1: phosphoribosylglycinamide formyltransferase 1 (EC 2.1.2.2). Genes: purN (FIL88_07185, A0A545SXA1)
  N(1)-(5-phospho-beta-D-ribosyl)glycinamide + (6R)-10-formyltetrahydrofolate = N(2)-formyl-N(1)-(5-phospho-beta-D-ribosyl)glycinamide + (6S)-5,6,7,8-tetrahydrofolate + H(+) [RHEA:15053]

Sub-pathway: 5-amino-1-(5-phospho-D-ribosyl)imidazole from N(2)-formyl-N(1)-(5-phospho-D-ribosyl)glycinamide
Step 1 of 2: phosphoribosylformylglycinamidine synthase (EC 6.3.5.3). Genes: purL (FIL88_03990, A0A545SUW5), purS (FIL88_07125, A0A545SWH3)
  N(2)-formyl-N(1)-(5-phospho-beta-D-ribosyl)glycinamide + L-glutamine + ATP + H2O = 2-formamido-N(1)-(5-O-phospho-beta-D-ribosyl)acetamidine + L-glutamate + ADP + phosphate + H(+) [RHEA:17129]
Step 1 of 2: phosphoribosylformylglycinamidine synthase (EC 6.3.5.3); glutaminase (EC 3.5.1.2). Genes: purQ (FIL88_07120, A0A545SWI9)
  N(2)-formyl-N(1)-(5-phospho-beta-D-ribosyl)glycinamide + L-glutamine + ATP + H2O = 2-formamido-N(1)-(5-O-phospho-beta-D-ribosyl)acetamidine + L-glutamate + ADP + phosphate + H(+) [RHEA:17129]
  L-glutamine + H2O = L-glutamate + NH4(+) [RHEA:15889]
Step 2 of 2: phosphoribosylformylglycinamidine cyclo-ligase (EC 6.3.3.1). Genes: purM (FIL88_07190, A0A545SWI5)
  2-formamido-N(1)-(5-O-phospho-beta-D-ribosyl)acetamidine + ATP = 5-amino-1-(5-phospho-beta-D-ribosyl)imidazole + ADP + phosphate + H(+) [RHEA:23032]

Sub-pathway: 5-amino-1-(5-phospho-D-ribosyl)imidazole-4-carboxylate from 5-amino-1-(5-phospho-D-ribosyl)imidazole (N5-CAIR route)
Step 1 of 2: 5-(carboxyamino)imidazole ribonucleotide synthase (EC 6.3.4.18). Genes: purK (FIL88_14900, A0A545SMH3)
  5-amino-1-(5-phospho-beta-D-ribosyl)imidazole + hydrogencarbonate + ATP = 5-carboxyamino-1-(5-phospho-D-ribosyl)imidazole + ADP + phosphate + 2 H(+) [RHEA:19317]
Step 2 of 2: 5-(carboxyamino)imidazole ribonucleotide mutase (EC 5.4.99.18). Genes: purE (FIL88_14895, A0A545SM70)
  5-carboxyamino-1-(5-phospho-D-ribosyl)imidazole + H(+) = 5-amino-1-(5-phospho-D-ribosyl)imidazole-4-carboxylate [RHEA:13193]

Sub-pathway: 5-amino-1-(5-phospho-D-ribosyl)imidazole-4-carboxamide from 5-amino-1-(5-phospho-D-ribosyl)imidazole-4-carboxylate
Step 1 of 2: phosphoribosylaminoimidazolesuccinocarboxamide synthase (EC 6.3.2.6). Genes: purC (FIL88_07130, A0A545SWI2)
  5-amino-1-(5-phospho-D-ribosyl)imidazole-4-carboxylate + L-aspartate + ATP = (2S)-2-[5-amino-1-(5-phospho-beta-D-ribosyl)imidazole-4-carboxamido]succinate + ADP + phosphate + 2 H(+) [RHEA:22628]
Step 2 of 2: adenylosuccinate lyase (EC 4.3.2.2). Genes: FIL88_03260 (A0A545SUI5)
  (2S)-2-[5-amino-1-(5-phospho-beta-D-ribosyl)imidazole-4-carboxamido]succinate = 5-amino-1-(5-phospho-beta-D-ribosyl)imidazole-4-carboxamide + fumarate [RHEA:23920]
  N(6)-(1,2-dicarboxyethyl)-AMP = fumarate + AMP [RHEA:16853]
